Organism: Magnolia biondii
Source: MapMan bin assignment (PLAZA 5.0)

Genes assigned to this bin (12):
MBI07_g07824_MAGBIO MBI14_g11591_MAGBIO MBI04_g40274_MAGBIO MBI12_g34476_MAGBIO MBI04_g22938_MAGBIO MBI13_g42344_MAGBIO MBI06_g36040_MAGBIO MBI04_g32253_MAGBIO MBI17_g17498_MAGBIO MBI01_g22975_MAGBIO MBI05_g35191_MAGBIO MBI10_g36379_MAGBIO

MapMan bin: RNA biosynthesis > transcriptional regulation > AHL transcription factor superfamily > clade-A transcription factor (AHL)
Identifier: 15.5.8.1
Parent bin: RNA biosynthesis > transcriptional regulation > AHL transcription factor superfamily
